UDP-alpha-D-glucuronate biosynthesis in Sphingopyxis terrae subsp. ummariensis

Class: Nucleotide-sugar biosynthesis. Proteins placed by automatic annotation (unreviewed entries).

Sub-pathway: UDP-alpha-D-glucuronate from UDP-alpha-D-glucose
Step 1 of 1: UDP-glucose 6-dehydrogenase (EC 1.1.1.22). Genes: SAMN06295984_2848 (A0A1Y6FTC9)
  UDP-alpha-D-glucose + 2 NAD(+) + H2O = UDP-alpha-D-glucuronate + 2 NADH + 3 H(+) [RHEA:23596]
